Cnnm3
Organism: Rattus norvegicus (translated from human by orthology)
Evidence: text mining, prediction, high-throughput screens or automatic expansion of pathway diagrams; not curated as such by hand
Identifier: D4ACK7

Text-mined or predicted regulation:
Transcription factors without a cited paper, each regulates transcription of Cnnm3: A0A8I5ZMQ8, E2f4, Egr1, Esr1, Fos, Tfap2c, Zfp263 [PAZAR, DoRothEA confidence D]; Foxa1, Hnf4a [ENCODE-proximal, PAZAR, DoRothEA confidence D]; Taf1 [ENCODE-proximal]; Tfap2a [ReMap, DoRothEA confidence D]